# Exosc5
Organism: Mus musculus (translated from human by orthology)
Evidence: text mining, prediction, high-throughput screens or automatic expansion of pathway diagrams; not curated as such by hand
Identifier: Q9CRA8
Protein name: Exosome complex component RRP46

Text-mined or predicted regulation:
Hif1a (Hypoxia-inducible factor 1-alpha) regulates transcription of Exosc5 [HTRIdb, PAZAR, DoRothEA confidence D; PMID 19828020]
Transcription factors without a cited paper, each regulates transcription of Exosc5: Brf2 [ReMap, DoRothEA confidence D]; Foxp1 [PAZAR, DoRothEA confidence D]; Max, Myc [ENCODE-proximal]
Phosphorylation at Ser20 by Cdk4 [PhosphoNetworks]